Oxidative phosphorylation in Derxia gummosa DSM 723

Class: Energy metabolism. Proteins placed by automatic annotation (unreviewed entries).

Member: cytochrome-c oxidase (EC 7.1.1.9). Genes: ccoN (A0A8B6X5M4), ctaD (A0A8B6X6I3)
  4 Fe(II)-[cytochrome c] + O2 + 8 H(+)(in) = 4 Fe(III)-[cytochrome c] + 2 H2O + 4 H(+)(out) [RHEA:11436]
Other members. Genes: ccoP (A0A8B6X5I3)
